Transport, extracellular in Izhakiella capsodis N6PO6
Subsystem of EMBL GEMs Izhakiella capsodis N6PO6, a genome-scale metabolic model of Izhakiella capsodis N6PO6. It holds 42 reactions and 29 genes.
The model file names no subsystems; reactions are grouped by the subsystem or pathway that their identifiers have in BiGG, VMH, KEGG or MetaCyc, so a group may be only a fragment of its pathway.

1. Acetaldehyde reversible transport
   Acetaldehyde [extracellular space] ⇌ Acetaldehyde [cytosol]
   Genes: none (spontaneous)

2. N-acetyl-D-mannosamine transport via PTS
   Phosphoenolpyruvate [cytosol] + N-Acetyl-D-mannosamine [extracellular space] → N-Acetyl-D-mannosamine 6-phosphate [cytosol] + Pyruvate [cytosol]
   Genes: WP_092876103.1 and WP_092876105.1 and WP_092878476.1 and WP_092878478.1 and WP_092878480.1

3. Pyruvate transport in via proton symport
   H+ [extracellular space] + Pyruvate [extracellular space] ⇌ H+ [cytosol] + Pyruvate [cytosol]
   Genes: WP_092876576.1

4. Adenine transport in via proton symport
   Adenine [extracellular space] + H+ [extracellular space] → Adenine [cytosol] + H+ [cytosol]
   Genes: WP_092879100.1

5. 2 oxoglutarate reversible transport via symport
   2-Oxoglutarate [extracellular space] + H+ [extracellular space] ⇌ 2-Oxoglutarate [cytosol] + H+ [cytosol]
   Genes: WP_092873480.1

6. L alanine reversible transport via proton symport
   L-Alanine [extracellular space] + H+ [extracellular space] ⇌ L-Alanine [cytosol] + H+ [cytosol]
   Genes: WP_092875164.1

7. Aspartate transport via proton symport (2 H)
   L-Aspartate [extracellular space] + 2 H+ [extracellular space] → L-Aspartate [cytosol] + 2 H+ [cytosol]
   Genes: WP_092878745.1

8. Benzoate transport (diffusion)
   Benzoate [extracellular space] ⇌ Benzoate [cytosol]
   Genes: none (spontaneous)

9. Lysine/Cadaverine antiporter
   1,5-Diaminopentane [cytosol] + H+ [extracellular space] + L-Lysine [extracellular space] → H+ [cytosol] + L-Lysine [cytosol] + 1,5-Diaminopentane [extracellular space]
   Genes: WP_092875452.1

10. CO2 transporter via diffusion
   CO2 [extracellular space] ⇌ CO2 [cytosol]
   Genes: none (spontaneous)

11. Deoxyadenosine transport in via proton symport
   Deoxyadenosine [extracellular space] + H+ [extracellular space] → Deoxyadenosine [cytosol] + H+ [cytosol]
   Genes: WP_092876186.1

12. Deoxycytidine transport in via proton symport
   Deoxycytidine [extracellular space] + H+ [extracellular space] → Deoxycytidine [cytosol] + H+ [cytosol]
   Genes: WP_092876186.1

13. Deoxyuridine transport in via proton symport
   Deoxyuridine [extracellular space] + H+ [extracellular space] → Deoxyuridine [cytosol] + H+ [cytosol]
   Genes: WP_092876186.1

14. Formate transport via diffusion
   Formate [extracellular space] ⇌ Formate [cytosol]
   Genes: WP_092873947.1

15. Fructose transport via PEP:Pyr PTS (f6p generating)
   Phosphoenolpyruvate [cytosol] + D-Fructose [extracellular space] → D-Fructose 6-phosphate [cytosol] + Pyruvate [cytosol]
   Genes: WP_092876103.1 and WP_092876105.1 and WP_092878476.1 and WP_092878478.1 and WP_092878480.1

16. Fumarate transport via proton symport (2 H)
   Fumarate [extracellular space] + 2 H+ [extracellular space] → Fumarate [cytosol] + 2 H+ [cytosol]
   Genes: WP_092878745.1

17. D-glucose transport in via proton symport
   D-Glucose [extracellular space] + H+ [extracellular space] → D-Glucose [cytosol] + H+ [cytosol]
   Genes: WP_092875627.1

18. Glyceraldehyde facilitated diffusion
   D-Glyceraldehyde [extracellular space] ⇌ D-Glyceraldehyde [cytosol]
   Genes: WP_092879280.1

19. Glycerol transport via channel
   Glycerol [cytosol] ⇌ Glycerol [extracellular space]
   Genes: WP_092879280.1

20. Glycine reversible transport via proton symport
   Glycine [extracellular space] + H+ [extracellular space] ⇌ Glycine [cytosol] + H+ [cytosol]
   Genes: WP_092875164.1

21. Guanine reversible transport via proton symport
   Guanine [extracellular space] + H+ [extracellular space] → Guanine [cytosol] + H+ [cytosol]
   Genes: WP_092879100.1

22. H2O transport via diffusion
   H2O [extracellular space] ⇌ H2O [cytosol]
   Genes: none (spontaneous)

23. H2St
   Hydrogen sulfide [extracellular space] ⇌ Hydrogen sulfide [cytosol]
   Genes: none (spontaneous)

24. Potassium reversible transport  via proton symport
   H+ [extracellular space] + Potassium [extracellular space] → H+ [cytosol] + Potassium [cytosol]
   Genes: WP_092878624.1

25. Lactose transport via proton symport
   H+ [extracellular space] + Lactose [extracellular space] ⇌ H+ [cytosol] + Lactose [cytosol]

26. L lactate reversible transport via proton symport
   H+ [extracellular space] + L-Lactate [extracellular space] ⇌ H+ [cytosol] + L-Lactate [cytosol]
   Genes: WP_092876576.1

27. L lysine reversible transport via proton symport
   H+ [extracellular space] + L-Lysine [extracellular space] → H+ [cytosol] + L-Lysine [cytosol]
   Genes: WP_092877514.1

28. Malate transport via proton symport (2 H)
   2 H+ [extracellular space] + L-Malate [extracellular space] → 2 H+ [cytosol] + L-Malate [cytosol]
   Genes: WP_092878745.1

29. Sodium proton antiporter  HNA is 11
   Sodium [cytosol] + H+ [extracellular space] → H+ [cytosol] + Sodium [extracellular space]
   Genes: WP_092874491.1 or WP_092876831.1

30. Ammonia reversible transport
   Ammonium [extracellular space] ⇌ Ammonium [cytosol]
   Genes: WP_092875400.1 or WP_092877820.1 (can also be spontaneous)

31. NMN permease
   NMN [extracellular space] → NMN [cytosol]
   Genes: WP_092873642.1

32. O2 transport  diffusion
   O2 [extracellular space] ⇌ O2 [cytosol]
   Genes: none (spontaneous)

33. Phosphate reversible transport via symport
   H+ [extracellular space] + Phosphate [extracellular space] ⇌ H+ [cytosol] + Phosphate [cytosol]
   Genes: WP_092878101.1

34. Pantothenate sodium symporter
   Sodium [extracellular space] + (R)-Pantothenate [extracellular space] ⇌ Sodium [cytosol] + (R)-Pantothenate [cytosol]
   Genes: WP_092877217.1

35. L proline reversible transport via proton symport
   H+ [extracellular space] + L-Proline [extracellular space] ⇌ H+ [cytosol] + L-Proline [cytosol]
   Genes: WP_092877910.1 or WP_092878109.1

36. Na+/Proline-L symporter
   Sodium [extracellular space] + L-Proline [extracellular space] → Sodium [cytosol] + L-Proline [cytosol]
   Genes: WP_092879404.1

37. L-serine via sodium symport
   Sodium [extracellular space] + L-Serine [extracellular space] → Sodium [cytosol] + L-Serine [cytosol]
   Genes: WP_092876861.1

38. Spermidine transport out via proton antiport
   Spermidine [cytosol] + H+ [extracellular space] → H+ [cytosol] + Spermidine [extracellular space]
   Genes: WP_092877862.1

39. Succinate transport via proton symport (2 H)
   2 H+ [extracellular space] + Succinate [extracellular space] → 2 H+ [cytosol] + Succinate [cytosol]
   Genes: WP_092878745.1

40. L-threonine  via sodium symport
   Sodium [extracellular space] + L-Threonine [extracellular space] → Sodium [cytosol] + L-Threonine [cytosol]
   Genes: WP_092876861.1

41. Urea transport via facilitate diffusion
   Urea [extracellular space] ⇌ Urea [cytosol]
   Genes: WP_092879280.1

42. Uridine transport in via proton symport
   H+ [extracellular space] + Uridine [extracellular space] → H+ [cytosol] + Uridine [cytosol]
   Genes: WP_092876186.1